# Pentose and glucuronate interconversions - Mycoplasma capricolum subsp. capripneumoniae F38
KEGG pathway mcap00040
Organism: Mycoplasma capricolum subsp. capripneumoniae F38 (Prokaryotes > Bacteria > Mycoplasmatota > Mycoplasma)
Genes are placed on KEGG's reference pathway by orthology. The organism may not use every step.
Class: Metabolism > Carbohydrate metabolism

[Reactions]
D-Glucose 1-phosphate => UDP-glucose. UTP + D-Glucose 1-phosphate <=> Diphosphate + UDP-glucose (R00289, EC 2.7.7.9). Catalysed by UTP--glucose-1-phosphate uridylyltransferase: gtaB (MCCPF38_00084).
D-Ribulose 5-phosphate <=> D-Xylulose 5-phosphate (R01529, EC 5.1.3.1). Catalysed by ribulose-phosphate 3-epimerase: alsE (MCCPF38_00671), rpe (MCCPF38_00326).
